Organism: Ignavibacterium album JCM 16511, genome GCF_000258405.1 (Other_Bacteria); 11 of 16 orthologous groups of one pathway present.

- GltA, Citrate synthase (COG0372; EC 2.3.3.16): IALB_RS13245 (WP_014561516.1, 437 aa)
  oxaloacetate + acetyl-CoA + H2O = citrate + CoA + H(+)
- AcnA, Aconitase A (COG1048; EC 4.2.1.3): IALB_RS05720 (WP_014560016.1, 658 aa), IALB_RS14225 (WP_014561714.1, 753 aa)
  citrate = D-threo-isocitrate
- IcdM, Isocitrate dehydrogenase (COG2838; EC 1.1.1.42): IALB_RS00210 (WP_014558917.1, 741 aa)
  D-threo-isocitrate + NADP(+) = 2-oxoglutarate + CO2 + NADPH
- LeuB, Isocitrate dehydrogenase (COG0473; EC 1.1.1.42): IALB_RS00225 (WP_014558920.1, 478 aa), IALB_RS02540 (WP_014559389.1, 466 aa), IALB_RS05735 (WP_014560019.1, 393 aa)
  D-threo-isocitrate + NADP(+) = 2-oxoglutarate + CO2 + NADPH
- SucA, 2-oxoglutarate dehydrogenase complex, dehydrogenase (E1) component (COG0567; EC 1.2.4.2): IALB_RS06110 (WP_014560108.1, 1205 aa)
  N(6)-[(R)-lipoyl]-L-lysyl-[protein] + 2-oxoglutarate + H(+) = N(6)-[(R)-S(8)-succinyldihydrolipoyl]-L-lysyl-[protein] + CO2
- SucD, Succinyl-CoA synthetase, alpha subunit (COG0074; EC 6.2.1.5): IALB_RS10450 (WP_014560955.1, 335 aa)
  succinate + ATP + CoA = succinyl-CoA + ADP + phosphate
- SucC, Succinyl-CoA synthetase, beta subunit (COG0045; EC 6.2.1.5): IALB_RS05330 (WP_014559937.1, 404 aa)
  succinate + ATP + CoA = succinyl-CoA + ADP + phosphate
- SdhA, Succinate dehydrogenase, flavoprotein subunit (COG1053; EC 1.3.5.1): IALB_RS11410 (WP_014561150.1, 636 aa)
  a quinone + succinate = fumarate + a quinol
- SdhB/FrdB, Succinate dehydrogenase, Fe-S protein subunit (COG0479; EC 1.3.5.1): IALB_RS11405 (WP_014561149.1, 256 aa)
  a quinone + succinate = fumarate + a quinol
- FumC, Fumarase hydratase, class II (COG0114; EC 4.2.1.2): IALB_RS13560 (WP_014561583.1, 463 aa)
  (S)-malate = fumarate + H2O
- Mdh, Malate dehydrogenase (COG0039; EC 1.1.1.37): IALB_RS00280 (WP_014558931.1, 314 aa), IALB_RS10580 (WP_014560981.1, 321 aa)
  (S)-malate + NAD(+) = oxaloacetate + NADH + H(+)
Not found in this genome: AcnB (COG1049), Icd (COG0538), TtdA (COG1951), FumA (COG1838), AllD (COG2055)

Pathway or system: TCA cycle.
